Carnitine metabolism in Jannaschia rubra

Class: Amine and polyamine metabolism. Proteins placed by automatic annotation (unreviewed entries).

Member: carnitine 3-dehydrogenase (EC 1.1.1.108). Genes: lcdH_1 (JAN5088_01441, A0A0M6XNK7)
  carnitine + NAD(+) = 3-dehydrocarnitine + NADH + H(+) [RHEA:19265]
